Glycolysis in Vasconcelosia minhoensis LEGE 07310

Class: Carbohydrate degradation. Proteins placed by automatic annotation (unreviewed entries).

Sub-pathway: D-glyceraldehyde 3-phosphate and glycerone phosphate from D-glucose
Step 2 of 4: glucose-6-phosphate isomerase (EC 5.3.1.9). Genes: pgi (IQ241_15845, A0A8J7AP73)
  alpha-D-glucose 6-phosphate = beta-D-fructose 6-phosphate [RHEA:11816]
Step 4 of 4: fructose-bisphosphate aldolase (EC 4.1.2.13). Genes: fba (IQ241_15170, A0A8J7AWN1), IQ241_18895 (A0A8J7AXI8)
  beta-D-fructose 1,6-bisphosphate = D-glyceraldehyde 3-phosphate + dihydroxyacetone phosphate [RHEA:14729]

Sub-pathway: D-glyceraldehyde 3-phosphate from glycerone phosphate
Step 1 of 1: triose-phosphate isomerase (EC 5.3.1.1). Genes: tpiA (IQ241_12960, A0A8J7AEL2)
  D-glyceraldehyde 3-phosphate = dihydroxyacetone phosphate [RHEA:18585]

Sub-pathway: pyruvate from D-glyceraldehyde 3-phosphate
Step 2 of 5: phosphoglycerate kinase (EC 2.7.2.3). Genes: pgk (IQ241_04725, A0A8J7ALV1)
  (2R)-3-phosphoglycerate + ATP = (2R)-3-phospho-glyceroyl phosphate + ADP [RHEA:14801]
Step 3 of 5: phosphoglycerate mutase (2,3-diphosphoglycerate-dependent) (EC 5.4.2.11); phosphoglycerate mutase (2,3-diphosphoglycerate-independent) (EC 5.4.2.12). Genes: gpmI (IQ241_15600, A0A8J7AYM6)
  (2R)-2-phosphoglycerate = (2R)-3-phosphoglycerate [RHEA:15901]
Step 4 of 5: phosphopyruvate hydratase (EC 4.2.1.11). Genes: eno (IQ241_03125, A0A8J7DKE3)
  (2R)-2-phosphoglycerate = phosphoenolpyruvate + H2O [RHEA:10164]
Step 5 of 5: pyruvate kinase (EC 2.7.1.40). Genes: pyk (IQ241_04865, A0A8J7AFN0)
  pyruvate + ATP = phosphoenolpyruvate + ADP + H(+) [RHEA:18157]
